Pathway: Oxidative phosphorylation - Cupriavidus necator N-1
KEGG pathway cnc00190
Organism: Cupriavidus necator N-1 (Prokaryotes > Bacteria > Betaproteobacteria > Cupriavidus)
Projected from a reference pathway through KEGG orthologs, so not all of it need apply to this organism.
Class: Metabolism > Energy metabolism

Reactions
- Succinate + Quinone => Fumarate + Hydroquinone. Quinone + Succinate <=> Hydroquinone + Fumarate (R02164, EC 1.3.5.1). Catalysed by succinate dehydrogenase flavoprotein subunit: sdhA (CNE_1c25130); succinate dehydrogenase iron-sulfur subunit: sdhB (CNE_1c25120); succinate dehydrogenase cytochrome b subunit: sdhC (CNE_1c25150); succinate dehydrogenase membrane anchor subunit: sdhD (CNE_1c25140); succinate dehydrogenase flavoprotein subunit: CNE_BB1p00480; succinate dehydrogenase iron-sulfur subunit: frdB (CNE_BB1p00450); succinate dehydrogenase subunit C: CNE_BB1p00460; succinate dehydrogenase subunit D: CNE_BB1p00470.
- Ubiquinone + NADH + H+ => Ubiquinol + NAD+. Ubiquinone + NADH + H+ + 4 H+ <=> Ubiquinol + NAD+ + 4 H+ (R11945, EC 7.1.1.2). Catalysed by NADH-quinone oxidoreductase subunit A: nuoA (CNE_1c09930); NADH-quinone oxidoreductase subunit B: nuoB (CNE_1c09940); NADH-quinone oxidoreductase subunit C: nuoC (CNE_1c09950); NADH-quinone oxidoreductase subunit D: nuoD (CNE_1c09960); NADH-quinone oxidoreductase subunit E: nuoE (CNE_1c09970); NADH-quinone oxidoreductase subunit F: nuoF (CNE_1c09980), nuoF (CNE_2c14420); NADH-quinone oxidoreductase subunit G: nuoG (CNE_1c09990); NADH-quinone oxidoreductase subunit H: nuoH (CNE_1c10000); NADH-quinone oxidoreductase subunit I: nuoI (CNE_1c10010); NADH-quinone oxidoreductase subunit J: nuoJ (CNE_1c10020); NADH-quinone oxidoreductase subunit K: nuoK (CNE_1c10030); NADH-quinone oxidoreductase subunit L: nuoL (CNE_1c10040); NADH-quinone oxidoreductase subunit M: nqo (CNE_1c10050); NADH-quinone oxidoreductase subunit N: nuoN (CNE_1c10060).

Other genes on the map
- ctaC (CNE_1c03590): Aa3-type cytochrome oxidase, subunit II [K02275; EC 7.1.1.9]
- ctaD (CNE_1c03600): Aa3-type cytochrome oxidase, subunit I [K02274; EC 7.1.1.9]
- ctaG (CNE_1c03620): cytochrome c oxidase assembly protein CtaG [K02258]
- ctaE (CNE_1c03640): Aa3-type cytochrome oxidase, subunit III [K02276; EC 7.1.1.9]
- ctaA (CNE_1c03680): hemeA synthase CtaA [K02259; EC 1.17.99.9]
- sco2 (CNE_1c03690): cytochrome oxidase assembly protein, Sco1/SenC family [K02257; EC 2.5.1.141]
- CNE_1c07000: cytochrome c oxidase subunit II [K02275; EC 7.1.1.9]
- ppa (CNE_1c07520): inorganic pyrophosphatase Ppa [K01507; EC 3.6.1.1]
- CNE_1c09390: hypothetical protein [K22468; EC 2.7.4.34]
- cyoA (CNE_1c10140): ubiquinol oxidase subunit 2 [K02297; EC 7.1.1.3]
- cyoB1 (CNE_1c10150): ubiquinol oxidase subunit 1 [K02298; EC 7.1.1.3]
- cyoC1 (CNE_1c10160): cytochrome o ubiquinol oxidase subunit [K02299]
- cyoD1 (CNE_1c10170): cytochrome o ubiquinol oxidase protein CyoD [K02300]
- CNE_1c12570: hypothetical protein [K22468; EC 2.7.4.34]
- cyoD2 (CNE_1c16570): cytochrome o ubiquinol oxidase protein CyoD [K02300]
- cyoC2 (CNE_1c16580): cytochrome o ubiquinol oxidase subunit [K02299]
- cyoB2 (CNE_1c16590): ubiquinol oxidase subunit 1 [K02298; EC 7.1.1.3]
- cyaB (CNE_1c16600): ubiquinol oxidase subunit 2 [K02297; EC 7.1.1.3]
- ccoP (CNE_1c22260): Cbb3-type cytochrome oxidase, diheme subunit IV [K00406]
- ccoQ (CNE_1c22270): Cbb3-type cytochrome oxidase, subunit III [K00407]
- ccoO (CNE_1c22280): Cbb3-type cytochrome oxidase, monoheme subunit II [K00405]
- ccoN (CNE_1c22290): cbb3-type cytochrome C oxidase subunit I [K00404; EC 7.1.1.9]
- ppk (CNE_1c23460): polyphosphate kinase Ppk [K00937; EC 2.7.4.1]
- ndh (CNE_1c26370): NADH dehydrogenase Ndh [K03885; EC 1.6.5.9]
- qcrC (CNE_1c33360): ubiquinol-cytochrome c reductase, cytochrome c1 [K00413]
- qcrB (CNE_1c33370): ubiquinol-cytochrome-c reductase, cytochrome b [K00412]
- petA (CNE_1c33380): ubiquinol-cytochrome c reductase iron-sulfur subunit [K00411; EC 7.1.1.8]
- CNE_1c35200: sulfite oxidation cytochrome c subunit 551/552 [K08738]
- atpC (CNE_1c35870): ATP synthase epsilon chain [K02114]
- atpD (CNE_1c35880): ATP synthase subunit beta [K02112; EC 7.1.2.2, 7.2.2.1]
- atpG (CNE_1c35890): ATP synthase gamma chain [K02115]
- atpA (CNE_1c35900): ATP synthase subunit alpha [K02111; EC 7.1.2.2, 7.2.2.1]
- atpH (CNE_1c35910): ATP synthase subunit delta [K02113]
- atpF (CNE_1c35920): ATP synthase subunit b [K02109]
- atpE (CNE_1c35930): ATP synthase subunit c [K02110]
- atpB (CNE_1c35940): ATP synthase subunit a [K02108]
- ppk (CNE_2c09800): polyphosphate kinase Ppk [K00937; EC 2.7.4.1]
- cyoA (CNE_2c09870): ubiquinol oxidase subunit 2 [K02297; EC 7.1.1.3]
- cyoB (CNE_2c09880): ubiquinol oxidase subunit 1 [K02298; EC 7.1.1.3]
- cyoC (CNE_2c09890): cytochrome o ubiquinol oxidase subunit [K02299]
- cyoD (CNE_2c09900): cytochrome o ubiquinol oxidase protein CyoD [K02300]
- CNE_2c10090: cytochrome c551/c552 [K08738]
- appB (CNE_2c11370): cytochrome bd-II oxidase subunit 2 [K00426; EC 7.1.1.7]
- appC (CNE_2c11380): cytochrome bd-II oxidase subunit 1 [K00425; EC 7.1.1.7]
- cydA (CNE_2c14530): cytochrome d ubiquinol oxidase subunit 1 [K00425; EC 7.1.1.7]
- cydB (CNE_2c14540): Bd-type quinol oxidase subunit I [K00426; EC 7.1.1.7]
- coxQ (CNE_2c20100): bb3-type cytochrome oxidase subunit IV [K02277; EC 7.1.1.9]
- coxP (CNE_2c20110): bb3-type cytochrome oxidase subunit III [K02276; EC 7.1.1.9]
- coxO (CNE_2c20120): bb3-type cytochrome oxidase subunit III [K02276; EC 7.1.1.9]
- coxN (CNE_2c20130): alternative cytochrome c oxidase subunit 1 [K02274; EC 7.1.1.9]
- coxM (CNE_2c20140): alternative cytochrome c oxidase subunit 2 [K02275; EC 7.1.1.9]
- CNE_2c22800: hypothetical protein [K08738]
- ndh (CNE_BB1p01530): NADH dehydrogenase Ndh [K03885; EC 1.6.5.9]
- CNE_BB1p14010: cytochrome c class I [K08738]

Compounds on the reference map, across all species
H2O; ATP; NAD+; NADH; Oxygen; ADP; Orthophosphate; Diphosphate; Succinate; H+; Fumarate; Triphosphate

Modules complete in this genome
- Fumarate reductase, prokaryotes (M00150)
- Cytochrome c oxidase, cbb3-type (M00156)
- NADH:quinone oxidoreductase, prokaryotes (M00144)
- Succinate dehydrogenase, prokaryotes (M00149)
- Cytochrome bc1 complex respiratory unit (M00151)
- Cytochrome c oxidase, prokaryotes (M00155)
- Cytochrome o ubiquinol oxidase (M00417)
- F-type ATPase, prokaryotes and chloroplasts (M00157)
